# Lipid metabolism > lipid trafficking > endoplasmic reticulum-plastid lipid transfer > TGD lipid importer complex

Organism: Lupinus albus
Source: MapMan bin assignment (PLAZA 5.0)

Lipid metabolism > lipid trafficking > endoplasmic reticulum-plastid lipid transfer > TGD lipid importer complex > permease component TGD1 (2):
Lalb_Chr12g0209371, Lalb_Chr12g0205911

Lipid metabolism > lipid trafficking > endoplasmic reticulum-plastid lipid transfer > TGD lipid importer complex > substrate binding component TGD2 (2):
Lalb_Chr04g0249531, Lalb_Chr17g0347631

Lipid metabolism > lipid trafficking > endoplasmic reticulum-plastid lipid transfer > TGD lipid importer complex > ATPase component TGD3 (2):
- Lalb_Chr03g0038371
- Lalb_Chr19g0126741

Identifier: 5.8.2.2
Parent bin: Lipid metabolism > lipid trafficking > endoplasmic reticulum-plastid lipid transfer
Child terms with annotated genes: Lipid metabolism > lipid trafficking > endoplasmic reticulum-plastid lipid transfer > TGD lipid importer complex > permease component TGD1 (2); Lipid metabolism > lipid trafficking > endoplasmic reticulum-plastid lipid transfer > TGD lipid importer complex > substrate binding component TGD2 (2); Lipid metabolism > lipid trafficking > endoplasmic reticulum-plastid lipid transfer > TGD lipid importer complex > ATPase component TGD3 (2)
